A KEGG organism pathway
Organism: Methanocaldococcus fervens (Prokaryotes > Archaea > Methanobacteriota > Methanocaldococcus)
Derived from the reference map by orthology, which does not show that the pathway is active here.

Genes:
- Mefer_1023: Transcription factor TFIIB cyclin-related [K03124]
- Mefer_0706: TATA-box binding family protein [K03120]
- Mefer_1028: Transcription factor TFIIE, alpha subunit [K03136]

The pathway described above: Basal transcription factors - Methanocaldococcus fervens
KEGG pathway mfe03022
Class: Genetic Information Processing > Transcription
